Tricarboxylic acid cycle in Microbacterium laevaniformans

Class: Carbohydrate metabolism. Proteins placed by automatic annotation (unreviewed entries).

Sub-pathway: succinyl-CoA from 2-oxoglutarate (dehydrogenase route)
Step 1 of 1: dihydrolipoyllysine-residue succinyltransferase (EC 2.3.1.61); oxoglutarate dehydrogenase (succinyl-transferring) (EC 1.2.4.2). Genes: kgd (Mlaev_02133, A0A150HCQ3)
  N(6)-[(R)-dihydrolipoyl]-L-lysyl-[protein] + succinyl-CoA = N(6)-[(R)-S(8)-succinyldihydrolipoyl]-L-lysyl-[protein] + CoA [RHEA:15213]
  N(6)-[(R)-lipoyl]-L-lysyl-[protein] + 2-oxoglutarate + H(+) = N(6)-[(R)-S(8)-succinyldihydrolipoyl]-L-lysyl-[protein] + CO2 [RHEA:12188]

Sub-pathway: succinate from succinyl-CoA (ligase route)
Step 1 of 1: succinate--CoA ligase (ADP-forming) (EC 6.2.1.5); succinate--CoA ligase (GDP-forming) (EC 6.2.1.4). Genes: sucC (Mlaev_02883, A0A150H4Y6), sucD (Mlaev_02884, A0A150H504)
  succinate + ATP + CoA = succinyl-CoA + ADP + phosphate [RHEA:17661]
  GTP + succinate + CoA = succinyl-CoA + GDP + phosphate [RHEA:22120]

Sub-pathway: fumarate from succinate (eukaryal route)
Step 1 of 1: succinate dehydrogenase (EC 1.3.5.1). Genes: sdhA (Mlaev_00632, A0A150HGT3)
  a quinone + succinate = fumarate + a quinol [RHEA:40523]

Sub-pathway: (S)-malate from fumarate
Step 1 of 1: fumarate hydratase (EC 4.2.1.2). Genes: fumC (Mlaev_01464, A0A150HE36)
  (S)-malate = fumarate + H2O [RHEA:12460]

Sub-pathway: oxaloacetate from (S)-malate (quinone route)
Step 1 of 1: malate dehydrogenase (quinone) (EC 1.1.5.4). Genes: mqo (Mlaev_01232, A0A150HFU6)
  (S)-malate + a quinone = a quinol + oxaloacetate [RHEA:46012]

Sub-pathway: isocitrate from oxaloacetate
Step 1 of 2: citrate synthase (unknown stereospecificity) (EC 2.3.3.16); citrate (Si)-synthase (EC 2.3.3.1). Genes: gltA (Mlaev_02799, A0A150H660), gltA2 (Mlaev_00381, A0A150HI93)
  oxaloacetate + acetyl-CoA + H2O = citrate + CoA + H(+) [RHEA:16845]
Step 2 of 2: aconitate hydratase (EC 4.2.1.3). Genes: acnA (Mlaev_01821, A0A150HDL7)
  citrate = D-threo-isocitrate [RHEA:10336]
